A KEGG organism pathway
Organism: Agrococcus sp. SGAir0287 (Prokaryotes > Bacteria > Actinomycetota > Agrococcus)
Projected from a reference pathway through KEGG orthologs, so not all of it need apply to this organism.

Reactions:
* O-1-Alk-1-enyl-2-acyl-sn-glycero-3-phosphoethanolamine => 1-Alkenyl-2-acylglycerol. O-1-Alk-1-enyl-2-acyl-sn-glycero-3-phosphoethanolamine + H2O <=> 1-Alkenyl-2-acylglycerol + Ethanolamine phosphate (R07381, EC 3.1.4.3). Catalysed by phospholipase C: C1N71_08290.
* Acylglycerone phosphate => O-Alkylglycerone phosphate. Acylglycerone phosphate + Long-chain alcohol <=> O-Alkylglycerone phosphate + Long-chain acid anion (R04311, EC 2.5.1.26). Catalysed by alkyldihydroxyacetonephosphate synthase: C1N71_04930.

This pathway is Ether lipid metabolism - Agrococcus sp. SGAir0287.
KEGG pathway agg00565
Class: Metabolism > Lipid metabolism
